alpha-Linolenic acid metabolism - Paraburkholderia acidisoli
KEGG pathway pacs00592
Organism: Paraburkholderia acidisoli (Prokaryotes > Bacteria > Betaproteobacteria > Paraburkholderia)
The steps and any description are KEGG's general ones. This genome's genes are matched to them by orthology.
Class: Metabolism > Lipid metabolism

[Reactions]
- 3-Oxo-OPC8-CoA => OPC6-CoA. OPC6-CoA + Acetyl-CoA <=> CoA + 3-Oxo-OPC8-CoA (R07891, EC 2.3.1.16). Catalysed by acetyl-CoA acyltransferase: FAZ98_06990, FAZ98_11655.
- 3-Oxo-OPC6-CoA => OPC4-CoA. OPC4-CoA + Acetyl-CoA <=> CoA + 3-Oxo-OPC6-CoA (R07895, EC 2.3.1.16). Catalysed by acetyl-CoA acyltransferase: FAZ98_06990, FAZ98_11655.
- 3-Oxo-OPC4-CoA => (+)-7-Isojasmonic acid CoA. (+)-7-Isojasmonic acid CoA + Acetyl-CoA <=> CoA + 3-Oxo-OPC4-CoA (R07899, EC 2.3.1.16). Catalysed by acetyl-CoA acyltransferase: FAZ98_06990, FAZ98_11655.
